Pathway: Amino sugar and nucleotide sugar metabolism - Bartonella apihabitans
KEGG pathway bapa00520
Organism: Bartonella apihabitans (Prokaryotes > Bacteria > Alphaproteobacteria > Bartonella)
Projected from a reference pathway through KEGG orthologs, so not all of it need apply to this organism.
Class: Metabolism > Glycan biosynthesis and metabolism

UDP-MurNAc biosynthesis, Fru-6P => UDP-MurNAc (module M00995, complete in this genome)
1) D-Fructose 6-phosphate => D-Glucosamine 6-phosphate. L-Glutamine + D-Fructose 6-phosphate <=> L-Glutamate + D-Glucosamine 6-phosphate (R00768, EC 2.6.1.16). Catalysed by glutamine---fructose-6-phosphate transaminase (isomerizing): BBC0178_012080.
2) D-Glucosamine 6-phosphate <=> alpha-D-Glucosamine 1-phosphate. alpha-D-Glucosamine 1-phosphate <=> D-Glucosamine 6-phosphate (R02060, EC 5.4.2.10). Catalysed by phosphoglucosamine mutase: BBC0178_020860.
3) alpha-D-Glucosamine 1-phosphate => N-Acetyl-alpha-D-glucosamine 1-phosphate. Acetyl-CoA + alpha-D-Glucosamine 1-phosphate <=> CoA + N-Acetyl-alpha-D-glucosamine 1-phosphate (R05332, EC 2.3.1.157). Catalysed by bifunctional UDP-N-acetylglucosamine pyrophosphorylase / glucosamine-1-phosphate N-acetyltransferase: BBC0178_012090.
4) N-Acetyl-alpha-D-glucosamine 1-phosphate => UDP-N-acetyl-alpha-D-glucosamine. UTP + N-Acetyl-alpha-D-glucosamine 1-phosphate <=> Diphosphate + UDP-N-acetyl-alpha-D-glucosamine (R00416, EC 2.7.7.23). Catalysed by bifunctional UDP-N-acetylglucosamine pyrophosphorylase / glucosamine-1-phosphate N-acetyltransferase: BBC0178_012090.
5) UDP-N-acetyl-alpha-D-glucosamine => UDP-N-acetyl-3-(1-carboxyvinyl)-D-glucosamine. Phosphoenolpyruvate + UDP-N-acetyl-alpha-D-glucosamine <=> UDP-N-acetyl-3-(1-carboxyvinyl)-D-glucosamine + Orthophosphate (R00660, EC 2.5.1.7). Catalysed by UDP-N-acetylglucosamine 1-carboxyvinyltransferase: BBC0178_020510.
6) UDP-N-acetyl-3-(1-carboxyvinyl)-D-glucosamine => UDP-N-acetylmuramate. UDP-N-acetylmuramate + NAD+ <=> UDP-N-acetyl-3-(1-carboxyvinyl)-D-glucosamine + NADH + H+ (R03191, EC 1.3.1.98). Catalysed by UDP-N-acetylmuramate dehydrogenase: BBC0178_015150. Alternatively: UDP-N-acetylmuramate + NADP+ <=> UDP-N-acetyl-3-(1-carboxyvinyl)-D-glucosamine + NADPH + H+ (R03192, EC 1.3.1.98). Catalysed by UDP-N-acetylmuramate dehydrogenase: BBC0178_015150.

UDP-Glc biosynthesis, Glc => UDP-Glc (module M00549, complete in this genome)
1) alpha-D-Glucose => alpha-D-Glucose 6-phosphate. ATP + alpha-D-Glucose <=> ADP + alpha-D-Glucose 6-phosphate (R01786, EC 2.7.1.2). Catalysed by glucokinase: BBC0178_018120.
2) alpha-D-Glucose 6-phosphate <=> D-Glucose 1-phosphate. D-Glucose 1-phosphate <=> alpha-D-Glucose 6-phosphate (R00959, EC 5.4.2.2). Catalysed by phosphoglucomutase: BBC0178_004890.
3) D-Glucose 1-phosphate <=> UDP-glucose. UTP + D-Glucose 1-phosphate <=> Diphosphate + UDP-glucose (R00289, EC 2.7.7.9). Catalysed by UTP--glucose-1-phosphate uridylyltransferase: BBC0178_005880.

UDP-GlcA/GalA biosynthesis, UDP-Glc => UDP-GlcA => UDP-GalA (module M00999, complete in this genome)
1) UDP-glucose => UDP-glucuronate. UDP-glucose + H2O + 2 NAD+ <=> UDP-glucuronate + 2 NADH + 2 H+ (R00286, EC 1.1.1.22). Catalysed by UDPglucose 6-dehydrogenase: BBC0178_015450.
2) UDP-glucuronate <=> UDP-D-galacturonate (R01385, EC 5.1.3.6). Catalysed by UDP-glucuronate 4-epimerase: BBC0178_007290.

UDP-MurNAc biosynthesis, anhMurNAc => UDP-MurNAc (module M00996, partly present)
1) 1,6-Anhydro-N-acetyl-beta-muramate => N-Acetylmuramic acid 6-phosphate. ATP + 1,6-Anhydro-N-acetyl-beta-muramate + H2O <=> ADP + N-Acetylmuramic acid 6-phosphate (R12755, EC 2.7.1.170). Catalysed by anhydro-N-acetylmuramic acid kinase: BBC0178_011080.
2) N-Acetylmuramic acid 6-phosphate => N-Acetylmuramate. Reaction R11785. No gene is listed for this step.
3) N-Acetylmuramate => N-Acetylmuramic acid alpha-1-phosphate. N-Acetylmuramate + ATP <=> N-Acetylmuramic acid alpha-1-phosphate + ADP (R11024, EC 2.7.1.221). Catalysed by N-acetylmuramate 1-kinase: BBC0178_001350.
4) N-Acetylmuramic acid alpha-1-phosphate => UDP-N-acetylmuramate. N-Acetylmuramic acid alpha-1-phosphate + UTP <=> UDP-N-acetylmuramate + Diphosphate (R11025, EC 2.7.7.99). Catalysed by N-acetyl-alpha-D-muramate 1-phosphate uridylyltransferase: BBC0178_001360.

Further reactions
- D-Mannose 6-phosphate <=> D-Mannose 1-phosphate (R01818, EC 5.4.2.8). Catalysed by phosphomannomutase: BBC0178_019170.
- UDP-glucose <=> UDP-alpha-D-galactose (R00291, EC 5.1.3.2). Catalysed by UDP-glucose 4-epimerase: BBC0178_010480.
- N-Acetyl-D-glucosamine => N-Acetyl-alpha-D-glucosamine 1-phosphate. N-Acetyl-D-glucosamine + ATP <=> N-Acetyl-alpha-D-glucosamine 1-phosphate + ADP (R08968, EC 2.7.1.162, 2.7.1.-). Catalysed by N-acetylmuramate 1-kinase: BBC0178_001350.
- Chitobiose => N-Acetyl-D-glucosamine. Chitobiose + H2O <=> 2 N-Acetyl-D-glucosamine (R00022, EC 3.2.1.52). Catalysed by beta-N-acetylhexosaminidase: BBC0178_008900.
- alpha-D-Glucose 6-phosphate <=> beta-D-Fructose 6-phosphate (R02740, EC 5.3.1.9). Catalysed by glucose-6-phosphate isomerase: BBC0178_016800.
- alpha-D-Glucose 6-phosphate <=> D-Fructose 6-phosphate (R13199, EC 5.3.1.9). Catalysed by glucose-6-phosphate isomerase: BBC0178_016800.
- D-Glucose 1-phosphate => dTDP-glucose. dTTP + D-Glucose 1-phosphate <=> Diphosphate + dTDP-glucose (R02328, EC 2.7.7.24). Catalysed by glucose-1-phosphate thymidylyltransferase: BBC0178_001320.
- D-Mannose => D-Mannose 6-phosphate. Protein N(pi)-phospho-L-histidine + D-Mannose <=> Protein histidine + D-Mannose 6-phosphate (R02630, EC 2.7.1.191). Catalysed by mannose PTS system EIIA component: BBC0178_001560.

Modules complete in this genome
- UDP-Glc biosynthesis, Glc => UDP-Glc (M00549)
- UDP-GlcNAc biosynthesis, prokaryotes, Fru-6P => UDP-GlcNAc (M00909)
- UDP-MurNAc biosynthesis, Fru-6P => UDP-MurNAc (M00995)
- UDP-GlcA/GalA biosynthesis, UDP-Glc => UDP-GlcA => UDP-GalA (M00999)
